Organism: Vitis vinifera
Source: PlantRegMap (part 2 of 2)
Method: promoter scan with the factor's binding motif, no further support

Genes with the motif in their promoter, continued:
GSVIVG01021083001, GSVIVG01021084001, GSVIVG01021091001, GSVIVG01021124001, GSVIVG01021126001, GSVIVG01021204001, GSVIVG01021226001, GSVIVG01021249001, GSVIVG01021260001, GSVIVG01021271001, GSVIVG01021272001, GSVIVG01021298001, GSVIVG01021310001, GSVIVG01021316001, GSVIVG01021323001, GSVIVG01021365001, GSVIVG01021389001, GSVIVG01021393001, GSVIVG01021420001, GSVIVG01021425001, GSVIVG01021436001, GSVIVG01021531001, GSVIVG01021533001, GSVIVG01021545001, GSVIVG01021566001,
GSVIVG01021568001, GSVIVG01021583001, GSVIVG01021653001, GSVIVG01021658001, GSVIVG01021697001, GSVIVG01021742001, GSVIVG01021759001, GSVIVG01021788001, GSVIVG01021791001, GSVIVG01021960001, GSVIVG01021967001, GSVIVG01022064001, GSVIVG01022066001, GSVIVG01022068001, GSVIVG01022069001, GSVIVG01022075001, GSVIVG01022079001, GSVIVG01022087001, GSVIVG01022097001, GSVIVG01022111001, GSVIVG01022117001, GSVIVG01022129001, GSVIVG01022145001, GSVIVG01022186001, GSVIVG01022199001,
GSVIVG01022201001, GSVIVG01022209001, GSVIVG01022217001, GSVIVG01022222001, GSVIVG01022231001, GSVIVG01022232001, GSVIVG01022250001, GSVIVG01022264001, GSVIVG01022266001, GSVIVG01022294001, GSVIVG01022295001, GSVIVG01022366001, GSVIVG01022381001, GSVIVG01022392001, GSVIVG01022401001, GSVIVG01022404001, GSVIVG01022415001, GSVIVG01022496001, GSVIVG01022524001, GSVIVG01022545001, GSVIVG01022581001, GSVIVG01022591001, GSVIVG01022598001, GSVIVG01022616001, GSVIVG01022645001,
GSVIVG01022654001, GSVIVG01022683001, GSVIVG01022705001, GSVIVG01022714001, GSVIVG01022737001, GSVIVG01022745001, GSVIVG01022768001, GSVIVG01022814001, GSVIVG01022868001, GSVIVG01022894001, GSVIVG01023006001, GSVIVG01023023001, GSVIVG01023033001, GSVIVG01023046001, GSVIVG01023068001, GSVIVG01023069001, GSVIVG01023089001, GSVIVG01023102001, GSVIVG01023108001, GSVIVG01023141001, GSVIVG01023142001, GSVIVG01023159001, GSVIVG01023200001, GSVIVG01023204001, GSVIVG01023259001,
GSVIVG01023263001, GSVIVG01023264001, GSVIVG01023274001, GSVIVG01023327001, GSVIVG01023343001, GSVIVG01023363001, GSVIVG01023486001, GSVIVG01023498001, GSVIVG01023528001, GSVIVG01023549001, GSVIVG01023583001, GSVIVG01023590001, GSVIVG01023597001, GSVIVG01023623001, GSVIVG01023627001, GSVIVG01023689001, GSVIVG01023708001, GSVIVG01023714001, GSVIVG01023743001, GSVIVG01023803001, GSVIVG01023815001, GSVIVG01023831001, GSVIVG01023837001, GSVIVG01023845001, GSVIVG01023859001,
GSVIVG01023874001, GSVIVG01023903001, GSVIVG01023904001, GSVIVG01023932001, GSVIVG01023972001, GSVIVG01023975001, GSVIVG01023976001, GSVIVG01023985001, GSVIVG01023991001, GSVIVG01024006001, GSVIVG01024017001, GSVIVG01024031001, GSVIVG01024034001, GSVIVG01024045001, GSVIVG01024056001, GSVIVG01024061001, GSVIVG01024062001, GSVIVG01024075001, GSVIVG01024086001, GSVIVG01024104001, GSVIVG01024108001, GSVIVG01024109001, GSVIVG01024160001, GSVIVG01024173001, GSVIVG01024181001,
GSVIVG01024194001, GSVIVG01024199001, GSVIVG01024200001, GSVIVG01024220001, GSVIVG01024262001, GSVIVG01024269001, GSVIVG01024320001, GSVIVG01024339001, GSVIVG01024341001, GSVIVG01024407001, GSVIVG01024459001, GSVIVG01024473001, GSVIVG01024559001, GSVIVG01024573001, GSVIVG01024582001, GSVIVG01024587001, GSVIVG01024642001, GSVIVG01024643001, GSVIVG01024649001, GSVIVG01024659001, GSVIVG01024694001, GSVIVG01024722001, GSVIVG01024723001, GSVIVG01024729001, GSVIVG01024743001,
GSVIVG01024745001, GSVIVG01024746001, GSVIVG01024750001, GSVIVG01024785001, GSVIVG01024786001, GSVIVG01024787001, GSVIVG01024788001, GSVIVG01024799001, GSVIVG01024808001, GSVIVG01024812001, GSVIVG01024832001, GSVIVG01024841001, GSVIVG01024867001, GSVIVG01024919001, GSVIVG01024933001, GSVIVG01024935001, GSVIVG01024946001, GSVIVG01024968001, GSVIVG01024976001, GSVIVG01025005001, GSVIVG01025019001, GSVIVG01025034001, GSVIVG01025040001, GSVIVG01025063001, GSVIVG01025064001,
GSVIVG01025079001, GSVIVG01025096001, GSVIVG01025105001, GSVIVG01025110001, GSVIVG01025128001, GSVIVG01025131001, GSVIVG01025166001, GSVIVG01025172001, GSVIVG01025189001, GSVIVG01025229001, GSVIVG01025237001, GSVIVG01025242001, GSVIVG01025259001, GSVIVG01025288001, GSVIVG01025289001, GSVIVG01025290001, GSVIVG01025291001, GSVIVG01025303001, GSVIVG01025314001, GSVIVG01025317001, GSVIVG01025322001, GSVIVG01025386001, GSVIVG01025424001, GSVIVG01025506001, GSVIVG01025507001,
GSVIVG01025524001, GSVIVG01025527001, GSVIVG01025570001, GSVIVG01025573001, GSVIVG01025574001, GSVIVG01025586001, GSVIVG01025592001, GSVIVG01025602001, GSVIVG01025626001, GSVIVG01025633001, GSVIVG01025653001, GSVIVG01025671001, GSVIVG01025683001, GSVIVG01025715001, GSVIVG01025727001, GSVIVG01025752001, GSVIVG01025765001, GSVIVG01025772001, GSVIVG01025776001, GSVIVG01025784001, GSVIVG01025785001, GSVIVG01025800001, GSVIVG01025809001, GSVIVG01025824001, GSVIVG01025848001,
GSVIVG01025867001, GSVIVG01025868001, GSVIVG01025919001, GSVIVG01025923001, GSVIVG01025924001, GSVIVG01025926001, GSVIVG01025927001, GSVIVG01025936001, GSVIVG01026050001, GSVIVG01026078001, GSVIVG01026092001, GSVIVG01026162001, GSVIVG01026163001, GSVIVG01026208001, GSVIVG01026242001, GSVIVG01026261001, GSVIVG01026267001, GSVIVG01026268001, GSVIVG01026370001, GSVIVG01026403001, GSVIVG01026408001, GSVIVG01026415001, GSVIVG01026443001, GSVIVG01026455001, GSVIVG01026459001,
GSVIVG01026468001, GSVIVG01026489001, GSVIVG01026493001, GSVIVG01026520001, GSVIVG01026579001, GSVIVG01026580001, GSVIVG01026585001, GSVIVG01026616001, GSVIVG01026621001, GSVIVG01026639001, GSVIVG01026648001, GSVIVG01026718001, GSVIVG01026851001, GSVIVG01026881001, GSVIVG01026926001, GSVIVG01026927001, GSVIVG01026956001, GSVIVG01026961001, GSVIVG01026965001, GSVIVG01026966001, GSVIVG01026969001, GSVIVG01026973001, GSVIVG01026977001, GSVIVG01027015001, GSVIVG01027046001,
GSVIVG01027056001, GSVIVG01027073001, GSVIVG01027118001, GSVIVG01027140001, GSVIVG01027160001, GSVIVG01027345001, GSVIVG01027359001, GSVIVG01027404001, GSVIVG01027421001, GSVIVG01027436001, GSVIVG01027441001, GSVIVG01027502001, GSVIVG01027506001, GSVIVG01027528001, GSVIVG01027564001, GSVIVG01027568001, GSVIVG01027570001, GSVIVG01027575001, GSVIVG01027582001, GSVIVG01027596001, GSVIVG01027606001, GSVIVG01027620001, GSVIVG01027626001, GSVIVG01027627001, GSVIVG01027637001,
GSVIVG01027640001, GSVIVG01027648001, GSVIVG01027655001, GSVIVG01027659001, GSVIVG01027707001, GSVIVG01027712001, GSVIVG01027746001, GSVIVG01027776001, GSVIVG01027854001, GSVIVG01027871001, GSVIVG01027872001, GSVIVG01027890001, GSVIVG01027903001, GSVIVG01027916001, GSVIVG01027922001, GSVIVG01027942001, GSVIVG01027973001, GSVIVG01027982001, GSVIVG01028014001, GSVIVG01028033001, GSVIVG01028035001, GSVIVG01028043001, GSVIVG01028056001, GSVIVG01028074001, GSVIVG01028084001,
GSVIVG01028126001, GSVIVG01028190001, GSVIVG01028196001, GSVIVG01028219001, GSVIVG01028244001, GSVIVG01028315001, GSVIVG01028316001, GSVIVG01028386001, GSVIVG01028392001, GSVIVG01028412001, GSVIVG01028427001, GSVIVG01028432001, GSVIVG01028445001, GSVIVG01028459001, GSVIVG01028460001, GSVIVG01028548001, GSVIVG01028552001, GSVIVG01028673001, GSVIVG01028683001, GSVIVG01028698001, GSVIVG01028732001, GSVIVG01028733001, GSVIVG01028796001, GSVIVG01028827001, GSVIVG01028829001,
GSVIVG01028839001, GSVIVG01028873001, GSVIVG01028877001, GSVIVG01028882001, GSVIVG01028887001, GSVIVG01028907001, GSVIVG01028921001, GSVIVG01028929001, GSVIVG01028940001, GSVIVG01028941001, GSVIVG01028951001, GSVIVG01028985001, GSVIVG01028987001, GSVIVG01029036001, GSVIVG01029057001, GSVIVG01029126001, GSVIVG01029147001, GSVIVG01029150001, GSVIVG01029151001, GSVIVG01029157001, GSVIVG01029180001, GSVIVG01029183001, GSVIVG01029189001, GSVIVG01029215001, GSVIVG01029219001,
GSVIVG01029260001, GSVIVG01029271001, GSVIVG01029311001, GSVIVG01029319001, GSVIVG01029333001, GSVIVG01029336001, GSVIVG01029349001, GSVIVG01029356001, GSVIVG01029373001, GSVIVG01029392001, GSVIVG01029393001, GSVIVG01029396001, GSVIVG01029415001, GSVIVG01029438001, GSVIVG01029446001, GSVIVG01029460001, GSVIVG01029540001, GSVIVG01029543001, GSVIVG01029551001, GSVIVG01029559001, GSVIVG01029566001, GSVIVG01029568001, GSVIVG01029571001, GSVIVG01029591001, GSVIVG01029769001,
GSVIVG01029798001, GSVIVG01029816001, GSVIVG01029824001, GSVIVG01029860001, GSVIVG01029902001, GSVIVG01029939001, GSVIVG01029954001, GSVIVG01029958001, GSVIVG01029978001, GSVIVG01029989001, GSVIVG01030002001, GSVIVG01030073001, GSVIVG01030075001, GSVIVG01030090001, GSVIVG01030118001, GSVIVG01030128001, GSVIVG01030167001, GSVIVG01030179001, GSVIVG01030182001, GSVIVG01030189001, GSVIVG01030203001, GSVIVG01030232001, GSVIVG01030273001, GSVIVG01030275001, GSVIVG01030314001,
GSVIVG01030317001, GSVIVG01030408001, GSVIVG01030413001, GSVIVG01030425001, GSVIVG01030426001, GSVIVG01030431001, GSVIVG01030443001, GSVIVG01030444001, GSVIVG01030453001, GSVIVG01030490001, GSVIVG01030491001, GSVIVG01030509001, GSVIVG01030526001, GSVIVG01030534001, GSVIVG01030543001, GSVIVG01030547001, GSVIVG01030548001, GSVIVG01030581001, GSVIVG01030594001, GSVIVG01030596001, GSVIVG01030626001, GSVIVG01030651001, GSVIVG01030706001, GSVIVG01030708001, GSVIVG01030777001,
GSVIVG01030877001, GSVIVG01030946001, GSVIVG01030947001, GSVIVG01030948001, GSVIVG01030990001, GSVIVG01031001001, GSVIVG01031026001, GSVIVG01031035001, GSVIVG01031048001, GSVIVG01031126001, GSVIVG01031130001, GSVIVG01031134001, GSVIVG01031135001, GSVIVG01031138001, GSVIVG01031192001, GSVIVG01031201001, GSVIVG01031221001, GSVIVG01031225001, GSVIVG01031231001, GSVIVG01031237001, GSVIVG01031246001, GSVIVG01031247001, GSVIVG01031253001, GSVIVG01031257001, GSVIVG01031259001,
GSVIVG01031285001, GSVIVG01031313001, GSVIVG01031320001, GSVIVG01031336001, GSVIVG01031362001, GSVIVG01031414001, GSVIVG01031452001, GSVIVG01031454001, GSVIVG01031492001, GSVIVG01031578001, GSVIVG01031602001, GSVIVG01031670001, GSVIVG01031709001, GSVIVG01031714001, GSVIVG01031734001, GSVIVG01031780001, GSVIVG01031844001, GSVIVG01031847001, GSVIVG01031879001, GSVIVG01031904001, GSVIVG01031929001, GSVIVG01031951001, GSVIVG01031953001, GSVIVG01031954001, GSVIVG01031963001,
GSVIVG01031970001, GSVIVG01031998001, GSVIVG01032057001, GSVIVG01032062001, GSVIVG01032078001, GSVIVG01032110001, GSVIVG01032138001, GSVIVG01032164001, GSVIVG01032175001, GSVIVG01032193001, GSVIVG01032198001, GSVIVG01032211001, GSVIVG01032213001, GSVIVG01032335001, GSVIVG01032376001, GSVIVG01032402001, GSVIVG01032440001, GSVIVG01032441001, GSVIVG01032474001, GSVIVG01032491001, GSVIVG01032497001, GSVIVG01032507001, GSVIVG01032508001, GSVIVG01032521001, GSVIVG01032535001,
GSVIVG01032554001, GSVIVG01032562001, GSVIVG01032571001, GSVIVG01032595001, GSVIVG01032601001, GSVIVG01032611001, GSVIVG01032646001, GSVIVG01032649001, GSVIVG01032655001, GSVIVG01032656001, GSVIVG01032669001, GSVIVG01032670001, GSVIVG01032703001, GSVIVG01032717001, GSVIVG01032718001, GSVIVG01032747001, GSVIVG01032750001, GSVIVG01032752001, GSVIVG01032785001, GSVIVG01032792001, GSVIVG01032796001, GSVIVG01032797001, GSVIVG01032812001, GSVIVG01032816001, GSVIVG01032817001,
GSVIVG01032820001, GSVIVG01032831001, GSVIVG01032835001, GSVIVG01032840001, GSVIVG01032853001, GSVIVG01032860001, GSVIVG01032890001, GSVIVG01032901001, GSVIVG01032902001, GSVIVG01032923001, GSVIVG01032935001, GSVIVG01032942001, GSVIVG01032957001, GSVIVG01032966001, GSVIVG01032975001, GSVIVG01033025001, GSVIVG01033031001, GSVIVG01033063001, GSVIVG01033094001, GSVIVG01033100001, GSVIVG01033166001, GSVIVG01033194001, GSVIVG01033216001, GSVIVG01033228001, GSVIVG01033251001,
GSVIVG01033372001, GSVIVG01033386001, GSVIVG01033406001, GSVIVG01033445001, GSVIVG01033451001, GSVIVG01033453001, GSVIVG01033455001, GSVIVG01033464001, GSVIVG01033465001, GSVIVG01033466001, GSVIVG01033469001, GSVIVG01033486001, GSVIVG01033497001, GSVIVG01033559001, GSVIVG01033573001, GSVIVG01033612001, GSVIVG01033616001, GSVIVG01033677001, GSVIVG01033690001, GSVIVG01033711001, GSVIVG01033715001, GSVIVG01033730001, GSVIVG01033737001, GSVIVG01033769001, GSVIVG01033781001,
GSVIVG01033804001, GSVIVG01033806001, GSVIVG01033810001, GSVIVG01033834001, GSVIVG01033870001, GSVIVG01033909001, GSVIVG01033944001, GSVIVG01033970001, GSVIVG01033973001, GSVIVG01034008001, GSVIVG01034072001, GSVIVG01034155001, GSVIVG01034163001, GSVIVG01034172001, GSVIVG01034173001, GSVIVG01034191001, GSVIVG01034203001, GSVIVG01034217001, GSVIVG01034272001, GSVIVG01034340001, GSVIVG01034352001, GSVIVG01034358001, GSVIVG01034359001, GSVIVG01034364001, GSVIVG01034373001,
GSVIVG01034427001, GSVIVG01034488001, GSVIVG01034504001, GSVIVG01034545001, GSVIVG01034615001, GSVIVG01034651001, GSVIVG01034672001, GSVIVG01034673001, GSVIVG01034678001, GSVIVG01034755001, GSVIVG01034756001, GSVIVG01034881001, GSVIVG01034882001, GSVIVG01034895001, GSVIVG01034903001, GSVIVG01034930001, GSVIVG01034951001, GSVIVG01034957001, GSVIVG01034964001, GSVIVG01034978001, GSVIVG01034989001, GSVIVG01035000001, GSVIVG01035006001, GSVIVG01035008001, GSVIVG01035010001,
GSVIVG01035014001, GSVIVG01035027001, GSVIVG01035035001, GSVIVG01035036001, GSVIVG01035049001, GSVIVG01035093001, GSVIVG01035109001, GSVIVG01035122001, GSVIVG01035123001, GSVIVG01035141001, GSVIVG01035143001, GSVIVG01035177001, GSVIVG01035201001, GSVIVG01035231001, GSVIVG01035242001, GSVIVG01035299001, GSVIVG01035304001, GSVIVG01035313001, GSVIVG01035316001, GSVIVG01035319001, GSVIVG01035331001, GSVIVG01035368001, GSVIVG01035370001, GSVIVG01035393001, GSVIVG01035401001,
GSVIVG01035413001, GSVIVG01035420001, GSVIVG01035427001, GSVIVG01035428001, GSVIVG01035432001, GSVIVG01035437001, GSVIVG01035441001, GSVIVG01035468001, GSVIVG01035474001, GSVIVG01035488001, GSVIVG01035494001, GSVIVG01035502001, GSVIVG01035514001, GSVIVG01035534001, GSVIVG01035559001, GSVIVG01035563001, GSVIVG01035568001, GSVIVG01035587001, GSVIVG01035598001, GSVIVG01035630001, GSVIVG01035641001, GSVIVG01035650001, GSVIVG01035655001, GSVIVG01035656001, GSVIVG01035678001,
GSVIVG01035747001, GSVIVG01035750001, GSVIVG01035771001, GSVIVG01035772001, GSVIVG01035798001, GSVIVG01035850001, GSVIVG01035863001, GSVIVG01035871001, GSVIVG01035907001, GSVIVG01035908001, GSVIVG01035917001, GSVIVG01035942001, GSVIVG01035977001, GSVIVG01035984001, GSVIVG01036059001, GSVIVG01036062001, GSVIVG01036089001, GSVIVG01036091001, GSVIVG01036107001, GSVIVG01036113001, GSVIVG01036120001, GSVIVG01036150001, GSVIVG01036151001, GSVIVG01036152001, GSVIVG01036177001,
GSVIVG01036187001, GSVIVG01036199001, GSVIVG01036228001, GSVIVG01036248001, GSVIVG01036288001, GSVIVG01036337001, GSVIVG01036380001, GSVIVG01036393001, GSVIVG01036434001, GSVIVG01036442001, GSVIVG01036444001, GSVIVG01036466001, GSVIVG01036485001, GSVIVG01036518001, GSVIVG01036519001, GSVIVG01036525001, GSVIVG01036538001, GSVIVG01036549001, GSVIVG01036568001, GSVIVG01036585001, GSVIVG01036593001, GSVIVG01036594001, GSVIVG01036602001, GSVIVG01036604001, GSVIVG01036627001,
GSVIVG01036640001, GSVIVG01036668001, GSVIVG01036669001, GSVIVG01036703001, GSVIVG01036725001, GSVIVG01036760001, GSVIVG01036775001, GSVIVG01036778001, GSVIVG01036779001, GSVIVG01036797001, GSVIVG01036825001, GSVIVG01036891001, GSVIVG01036910001, GSVIVG01036913001, GSVIVG01036918001, GSVIVG01036922001, GSVIVG01036930001, GSVIVG01036941001, GSVIVG01036964001, GSVIVG01037036001, GSVIVG01037064001, GSVIVG01037101001, GSVIVG01037113001, GSVIVG01037173001, GSVIVG01037190001,
GSVIVG01037205001, GSVIVG01037206001, GSVIVG01037210001, GSVIVG01037235001, GSVIVG01037250001, GSVIVG01037277001, GSVIVG01037355001, GSVIVG01037364001, GSVIVG01037367001, GSVIVG01037393001, GSVIVG01037400001, GSVIVG01037414001, GSVIVG01037463001, GSVIVG01037492001, GSVIVG01037542001, GSVIVG01037591001, GSVIVG01037632001, GSVIVG01037656001, GSVIVG01037667001, GSVIVG01037669001, GSVIVG01037683001, GSVIVG01037689001, GSVIVG01037694001, GSVIVG01037765001, GSVIVG01037779001,
GSVIVG01037789001, GSVIVG01037820001, GSVIVG01037836001, GSVIVG01037851001, GSVIVG01037853001, GSVIVG01037857001, GSVIVG01037868001, GSVIVG01037902001, GSVIVG01037905001, GSVIVG01037915001, GSVIVG01037945001, GSVIVG01037983001, GSVIVG01038090001, GSVIVG01038116001, GSVIVG01038117001, GSVIVG01038143001, GSVIVG01038145001, GSVIVG01038228001, GSVIVG01038241001, GSVIVG01038247001, GSVIVG01038249001, GSVIVG01038290001, GSVIVG01038373001, GSVIVG01038383001, GSVIVG01038478001,
GSVIVG01038492001, GSVIVG01038501001, GSVIVG01038509001, GSVIVG01038541001, GSVIVG01038557001, GSVIVG01038575001, GSVIVG01038582001, GSVIVG01038583001, GSVIVG01038626001, GSVIVG01038627001, GSVIVG01038634001, GSVIVG01038638001, GSVIVG01038647001, GSVIVG01038670001, GSVIVG01038705001, GSVIVG01038708001, GSVIVG01038714001, GSVIVG01038760001

Regulon: GSVIVG01022277001 targets
